Organism: Chlamydomonas reinhardtii
Source: MapMan bin assignment (PLAZA 5.0)

Regulatory factor (4):
- CHLRE_10g433950v5 (uncharacterized protein)
- CHLRE_05g233950v5 (uncharacterized protein)
- CHLRE_12g550702v5 (uncharacterized protein)
- CHLRE_13g603450v5 (uncharacterized protein)

MapMan bin: Photosynthesis > photophosphorylation > photosystem II > photosynthetic acclimation > thylakoid grana stacking
Identifier: 1.1.1.5.4
Parent bin: Photosynthesis > photophosphorylation > photosystem II > photosynthetic acclimation
Child terms with annotated genes: Photosynthesis > photophosphorylation > photosystem II > photosynthetic acclimation > thylakoid grana stacking > regulatory factor (CURT) (4)
